# Lactobacillus helveticus BIM B-461 G

Carbohydrate-active enzymes of this genome, by CAZy family (locus or protein name [GenBank protein]).
Taxonomy ID: 1587
Lineage: cellular organisms; Bacteria; Bacillati; Bacillota; Bacilli; Lactobacillales; Lactobacillaceae; Lactobacillus
Glycoside Hydrolases (GH) in 9 proteins; GlycosylTransferases (GT) in 19 proteins; Carbohydrate Esterases (CE) in 1 proteins; Carbohydrate-Binding Modules (CBM) in 1 proteins

GH1
  M9804_06295 [URN36395.1]
GH2
  M9804_03345 [URN37590.1]
GH13
  M9804_05395 (TreC) [URN36240.1]
GH25
  M9804_07830 [URN36651.1]
  M9804_03875 [URN37667.1]
GH31
  M9804_00780 [URN37182.1]
GH73
  M9804_08280 [URN36719.1]
  M9804_00940 [URN37213.1]
GH170
  M9804_10065 (fragment) [URN37983.1]
GT2
  M9804_08995 [URN36824.1]
  M9804_06770 [URN36476.1]
  M9804_08985 [URN36822.1]
  M9804_00690 [URN37169.1]
GT4
  M9804_02410 [URN37439.1]
  M9804_09010 [URN36827.1]
  M9804_02405 [URN37438.1]
  M9804_09005 [URN36826.1]
  M9804_08340 [URN36728.1]
GT8
  M9804_00415 [URN37122.1]
  M9804_00420 [URN37123.1]
GT14
  M9804_09050 [URN36833.1]
GT26
  M9804_08345 [URN36729.1]
GT28
  M9804_06670 (MurG) [URN36459.1]
GT32
  M9804_08295 [URN36721.1]
GT51
  M9804_02820 [URN37499.1]
GT119
  M9804_06550 [URN36436.1]
  M9804_06990 [URN36509.1]
GT122
  M9804_09000 [URN36825.1]
CE9
  M9804_08465 (NagA) [URN36742.1]
CBM50
  M9804_05815 [URN36314.1]